# Chromatin organisation > nucleosome remodeling > other chromatin remodeling activities > SSO1653-like group

Organism: Oryza sativa ssp. indica
Source: MapMan bin assignment (PLAZA 5.0)

Chromatin organisation > nucleosome remodeling > other chromatin remodeling activities > SSO1653-like group > chromatin remodeling factor (SHPRH) (2):
OsR498G0714963200.01, OsR498G0102707300.01

Chromatin organisation > nucleosome remodeling > other chromatin remodeling activities > SSO1653-like group > chromatin remodeling factor (Mot1) (1):
OsR498G0203016300.01

Chromatin organisation > nucleosome remodeling > other chromatin remodeling activities > SSO1653-like group > chromatin remodeling factor (ERCC6) (4):
OsR498G0409543600.01, OsR498G0409543800.01, OsR498G0100012100.01, OsR498G0510138800.01

Identifier: 12.4.8.2
Parent bin: Chromatin organisation > nucleosome remodeling > other chromatin remodeling activities
Child terms with annotated genes: Chromatin organisation > nucleosome remodeling > other chromatin remodeling activities > SSO1653-like group > chromatin remodeling factor (SHPRH) (2); Chromatin organisation > nucleosome remodeling > other chromatin remodeling activities > SSO1653-like group > chromatin remodeling factor (Mot1) (1); Chromatin organisation > nucleosome remodeling > other chromatin remodeling activities > SSO1653-like group > chromatin remodeling factor (ERCC6) (4)
